Regulation of TP53 Expression and Degradation

Organism: Danio rerio
Source: Reactome R-DRE-6806003; GO: regulation of signal transduction by p53 class mediator (GO:1901796)

Inferred computationally, by protein orthology, from the curated human pathway; names of forms and residue numbers follow that pathway's proteins.

PMID: 7878469, 21814038, 15563468, 23303139, 17121812, 16213212, 8319905, 17499002, 11923872, 15103385, 12654245, 11883935, 21986495, 9529249, 19250907, 19293287

Part of: Regulation of TP53 Activity
Contains the pathways:
- Regulation of TP53 Degradation
- Regulation of TP53 Expression

Members (sub-pathways included) (22): A0A0N4SUD2, akt2, akt3b, atm, ccna1, ccna2, cdk1, cdk2, mapkap1, mdm2, mdm4, mlst8, mtor, pdpk1b, phf20a, prr5a, rffl, rps27a, sgk1, tp53, uba52, ubc